Organism: Trueperella bialowiezensis. Proteins placed by automatic annotation (unreviewed entries).

Member: apolipoprotein N-acyltransferase (EC 2.3.1.269). Genes: lnt (NCTC13354_00104, A0A448PBZ7)
  N-terminal S-1,2-diacyl-sn-glyceryl-L-cysteinyl-[lipoprotein] + a glycerophospholipid = N-acyl-S-1,2-diacyl-sn-glyceryl-L-cysteinyl-[lipoprotein] + a 2-acyl-sn-glycero-3-phospholipid + H(+) [RHEA:48228]

Pathway: lipoprotein biosynthesis (N-acyl transfer) (protein modification) in Trueperella bialowiezensis.
